Organism: Triticum dicoccoides
Source: MapMan bin assignment (PLAZA 5.0)

Genes assigned to this bin (3):
- LOC119282730 (pre-mRNA-splicing factor ISY1 homolog)
- LOC119323285 (pre-mRNA-splicing factor ISY1 homolog)
- TRIDC6AG033220

MapMan bin: RNA processing > pre-mRNA splicing > spliceosome-associated non-snRNP MOS4-associated complex (MAC) > associated components > component ISY1/MAC8
Identifier: 16.2.5.2.4
Parent bin: RNA processing > pre-mRNA splicing > spliceosome-associated non-snRNP MOS4-associated complex (MAC) > associated components
